Organism: Fragaria vesca
Source: MapMan bin assignment (PLAZA 5.0)

Genes assigned to this bin (15):
FvH4_1g02680, FvH4_1g03180, FvH4_2g21100, FvH4_3g18310, FvH4_3g19760, FvH4_3g21970, FvH4_4g07350, FvH4_4g13770, FvH4_5g10940, FvH4_6g15020, FvH4_6g41560, FvH4_6g45750, FvH4_7g20590, FvH4_7g25820, FvH4_7g32540

MapMan bin: Vesicle trafficking > post-Golgi trafficking > vesicle tethering > RAB-GTPase activation > RAB-GTPase-activating protein (RAB-GAP)
Identifier: 22.3.4.2.1
Parent bin: Vesicle trafficking > post-Golgi trafficking > vesicle tethering > RAB-GTPase activation
